Organism: Paenibacillus rhizosphaerae. Proteins placed by automatic annotation (unreviewed entries).

Sub-pathway: N(2)-acetyl-L-ornithine from L-glutamate
Step 1 of 4: amino-acid N-acetyltransferase (EC 2.3.1.1); glutamate N-acetyltransferase (EC 2.3.1.35). Genes: argJ (BK138_28180, A0A1R1EEA9)
  L-glutamate + acetyl-CoA = N-acetyl-L-glutamate + CoA + H(+) [RHEA:24292]
  N(2)-acetyl-L-ornithine + L-glutamate = N-acetyl-L-glutamate + L-ornithine [RHEA:15349]
Step 2 of 4: acetylglutamate kinase (EC 2.7.2.8). Genes: argB (BK138_28175, A0A1R1EEA4)
  N-acetyl-L-glutamate + ATP = N-acetyl-L-glutamyl 5-phosphate + ADP [RHEA:14629]
Step 3 of 4: N-acetyl-gamma-glutamyl-phosphate reductase (EC 1.2.1.38). Genes: argC (BK138_28185, A0A1R1EEA6)
  N-acetyl-L-glutamate 5-semialdehyde + phosphate + NADP(+) = N-acetyl-L-glutamyl 5-phosphate + NADPH + H(+) [RHEA:21588]
Step 4 of 4: acetylornithine transaminase (EC 2.6.1.11). Genes: argD (BK138_28170, A0A1R1EEI2)
  N(2)-acetyl-L-ornithine + 2-oxoglutarate = N-acetyl-L-glutamate 5-semialdehyde + L-glutamate [RHEA:18049]

Sub-pathway: carbamoyl phosphate from bicarbonate
Step 1 of 1: carbamoyl-phosphate synthase (glutamine-hydrolyzing) (EC 6.3.5.5). Genes: carA (BK138_12420, A0A1R1EUH8)
  hydrogencarbonate + L-glutamine + 2 ATP + H2O = carbamoyl phosphate + L-glutamate + 2 ADP + phosphate + 2 H(+) [RHEA:18633]
  L-glutamine + H2O = L-glutamate + NH4(+) [RHEA:15889]
Step 1 of 1: carbamoyl-phosphate synthase (glutamine-hydrolyzing) (EC 6.3.5.5); carbamoyl-phosphate synthase (ammonia) (EC 6.3.4.16). Genes: carB (BK138_12425, A0A1R1EUV3)
  hydrogencarbonate + L-glutamine + 2 ATP + H2O = carbamoyl phosphate + L-glutamate + 2 ADP + phosphate + 2 H(+) [RHEA:18633]
  hydrogencarbonate + NH4(+) + 2 ATP = carbamoyl phosphate + 2 ADP + phosphate + 2 H(+) [RHEA:18029]

Sub-pathway: L-arginine from L-ornithine and carbamoyl phosphate
Step 2 of 3: argininosuccinate synthase (EC 6.3.4.5). Genes: argG (BK138_28160, A0A1R1EED7)
  L-citrulline + L-aspartate + ATP = 2-(N(omega)-L-arginino)succinate + AMP + diphosphate + H(+) [RHEA:10932]
Step 3 of 3: argininosuccinate lyase (EC 4.3.2.1). Genes: argH (BK138_28155, A0A1R1EEA2), argH (BK138_26950, A0A1R1EFP5)
  2-(N(omega)-L-arginino)succinate = fumarate + L-arginine [RHEA:24020]

Not placed at a step:
Other members. Genes: argR (BK138_13320, A0A1R1EVA0)

Pathway: L-arginine biosynthesis (amino-acid biosynthesis) in Paenibacillus rhizosphaerae.
